MapMan bin: Phytohormone action > ethylene > perception and signal transduction
Species: Brachypodium distachyon
Database: MapMan bin assignment (PLAZA 5.0)
Identifier: 11.5.2
Parent bin: Phytohormone action > ethylene
Child terms with annotated genes: Phytohormone action > ethylene > perception and signal transduction > receptor protein (ETR/ERS) (7); Phytohormone action > ethylene > perception and signal transduction > receptor regulatory factor (RTE/RTH) (2); Phytohormone action > ethylene > perception and signal transduction > receptor regulatory factor (TRP1) (2); Phytohormone action > ethylene > perception and signal transduction > signal modulator (ARGOS) (6); Phytohormone action > ethylene > perception and signal transduction > signal transducer EIN2 kinase (CTR1) (2); Phytohormone action > ethylene > perception and signal transduction > signal transducer (EIN2) (3); Phytohormone action > ethylene > perception and signal transduction > EIN2-stabilizing factor (MHZ3) (1); Phytohormone action > ethylene > perception and signal transduction > signal transducer (EIN3/EIL) (6); Phytohormone action > ethylene > perception and signal transduction > EIN3-substrate-adaptor of SCF ubiquitin protein ligase complex (EBF) (2)

Phytohormone action > ethylene > perception and signal transduction > receptor protein (ETR/ERS) (7):
LOC100823426, LOC100824308, LOC100828206, LOC100833656, LOC100834722, LOC100839754, LOC100840003

Phytohormone action > ethylene > perception and signal transduction > receptor regulatory factor (RTE/RTH) (2):
Bradi1g05260, LOC100846409

Phytohormone action > ethylene > perception and signal transduction > receptor regulatory factor (TRP1) (2):
LOC100834558, LOC100840165

Phytohormone action > ethylene > perception and signal transduction > signal modulator (ARGOS) (6):
- LOC100846632 (protein AUXIN-REGULATED GENE INVOLVED IN ORGAN SIZE)
- LOC106865579 (protein AUXIN-REGULATED GENE INVOLVED IN ORGAN SIZE)
- LOC100844408 (protein AUXIN-REGULATED GENE INVOLVED IN ORGAN SIZE)
- LOC100826342 (protein AUXIN-REGULATED GENE INVOLVED IN ORGAN SIZE)
- LOC106866146 (protein AUXIN-REGULATED GENE INVOLVED IN ORGAN SIZE)
- Bradi4g40155

Phytohormone action > ethylene > perception and signal transduction > signal transducer EIN2 kinase (CTR1) (2):
Bradi4g38400 LOC100838916

Phytohormone action > ethylene > perception and signal transduction > signal transducer (EIN2) (3):
- Bradi1g11650
- LOC100828216 (protein ETHYLENE-INSENSITIVE 2)
- Bradi1g11662

Phytohormone action > ethylene > perception and signal transduction > EIN2-stabilizing factor (MHZ3) (1):
- LOC100837639 (uncharacterized membrane protein At1g75140)

Phytohormone action > ethylene > perception and signal transduction > signal transducer (EIN3/EIL) (6):
- LOC100821424 (ETHYLENE INSENSITIVE 3-like 3 protein)
- LOC100839417 (ETHYLENE INSENSITIVE 3-like 5 protein)
- LOC100839437 (ETHYLENE INSENSITIVE 3-like 1 protein)
- LOC100839719 (ETHYLENE INSENSITIVE 3-like 5 protein)
- LOC100843739 (ETHYLENE INSENSITIVE 3-like 5 protein)
- LOC106866873 (ETHYLENE INSENSITIVE 3-like 3 protein)

Phytohormone action > ethylene > perception and signal transduction > EIN3-substrate-adaptor of SCF ubiquitin protein ligase complex (EBF) (2):
LOC100826977, LOC100838452
